Organism: Calamus simplicifolius
Source: MapMan bin assignment (PLAZA 5.0)

Genes assigned to this bin (1):
- CALSI_Maker00034808

MapMan bin: Protein homeostasis > autophagy > phagophore expansion > ATG12-ATG5-ATG16 conjugation system > regulatory factor (ATG5)
Identifier: 19.3.3.3.2
Parent bin: Protein homeostasis > autophagy > phagophore expansion > ATG12-ATG5-ATG16 conjugation system
